Pentose phosphate pathway in synthetic bacterium JCVI-Syn3A
Subsystem of mmsyn_V5_bmb_sw_exnh3_17 (SystemsBioinformatics/ecmtool), a genome-scale metabolic model of synthetic bacterium JCVI-Syn3A. It holds 5 reactions and 3 genes.
The model file names no subsystems; reactions are grouped by the subsystem or pathway that their identifiers have in BiGG, VMH, KEGG or MetaCyc, so a group may be only a fragment of its pathway.

- D-Erythrose 4-phosphate + D-Fructose 6-phosphate => Glyceraldehyde 3-phosphate + Sedoheptulose 7-phosphate in the cytosol. Transaldolase (EC 2.2.1.2), no gene assigned.
- Glyceraldehyde 3-phosphate + Sedoheptulose 7-phosphate => D-ribose 5-phosphate + D-Xylulose 5-phosphate in the cytosol. Transketolase (EC 2.2.1.1), encoded by MMSYN1_0316.
- D-Xylulose 5-phosphate => D-Ribulose 5-phosphate in the cytosol. Ribulose 5-phosphate 3-epimerase (EC 5.1.3.1), encoded by MMSYN1_0262.
- D-Ribulose 5-phosphate => D-ribose 5-phosphate in the cytosol. Ribose-5-phosphate isomerase (EC 5.3.1.6), encoded by MMSYN1_0800.
- D-Fructose 6-phosphate + Glyceraldehyde 3-phosphate => D-Erythrose 4-phosphate + D-Xylulose 5-phosphate in the cytosol. Transketolase (EC 2.2.1.1), encoded by MMSYN1_0316.